Ribosome 50S subunit in Anaerobutyricum hallii EH1

Genome GCF_900209925.1 (Clostridia); 33 of 33 orthologous groups present.

- RplA, Ribosomal protein L1 (COG0081): EHLA_RS13070 (WP_021906549.1, 229 aa)
- RplB, Ribosomal protein L2 (COG0090): EHLA_RS13340 (WP_021907829.1, 280 aa)
- RplC, Ribosomal protein L3 (COG0087): EHLA_RS13355 (WP_096241128.1, 209 aa)
- RplD, Ribosomal protein L4 (COG0088): EHLA_RS13350 (WP_021907828.1, 206 aa)
- RplE, Ribosomal protein L5 (COG0094): EHLA_RS13295 (WP_021907834.1, 179 aa)
- RplF, Ribosomal protein L6P/L9E (COG0097): EHLA_RS13280 (WP_096241125.1, 180 aa)
- RplI, Ribosomal protein L9 (COG0359): EHLA_RS15230 (WP_096241404.1, 148 aa)
- RplJ, Ribosomal protein L10 (COG0244): EHLA_RS12985 (WP_096241090.1, 172 aa)
- RplK, Ribosomal protein L11 (COG0080): EHLA_RS13075 (WP_005345699.1, 141 aa)
- RplL, Ribosomal protein L7/L12 (COG0222): EHLA_RS12980 (WP_096241089.1, 121 aa)
- RplM, Ribosomal protein L13 (COG0102): EHLA_RS13145 (WP_005344638.1, 142 aa)
- RplN, Ribosomal protein L14 (COG0093): EHLA_RS13305 (WP_005347537.1, 122 aa)
- RplO, Ribosomal protein L15 (COG0200): EHLA_RS13260 (WP_005347555.1, 147 aa)
- RplP, Ribosomal protein L16/L10AE (COG0197): EHLA_RS13320 (WP_021907832.1, 146 aa)
- RplQ, Ribosomal protein L17 (COG0203): EHLA_RS13165 (WP_021908062.1, 178 aa)
- RplR, Ribosomal protein L18 (COG0256): EHLA_RS13275 (WP_005347549.1, 122 aa)
- RplS, Ribosomal protein L19 (COG0335): EHLA_RS04205 (WP_021908291.1, 115 aa)
- RplT, Ribosomal protein L20 (COG0292): EHLA_RS05205 (WP_021908168.1, 118 aa)
- RplU, Ribosomal protein L21 (COG0261): EHLA_RS08610 (WP_005343669.1, 102 aa)
- RplV, Ribosomal protein L22 (COG0091): EHLA_RS13330 (WP_021907830.1, 128 aa)
- RplW, Ribosomal protein L23 (COG0089): EHLA_RS13345 (WP_096241127.1, 99 aa)
- RplX, Ribosomal protein L24 (COG0198): EHLA_RS13300 (WP_005347539.1, 102 aa)
- RplY, Ribosomal protein L25 (general stress protein Ctc) (COG1825): EHLA_RS13730 (WP_096241189.1, 194 aa)
- RpmA, Ribosomal protein L27 (COG0211): EHLA_RS08600 (WP_005343674.1, 93 aa)
- RpmB, Ribosomal protein L28 (COG0227): EHLA_RS05935 (WP_021907351.1, 61 aa)
- RpmC, Ribosomal protein L29 (COG0255): EHLA_RS13315 (WP_021907833.1, 68 aa)
- RpmD, Ribosomal protein L30/L7E (COG1841): EHLA_RS13265 (WP_005347554.1, 60 aa)
- RpmE, Ribosomal protein L31 (COG0254): EHLA_RS01795 (WP_021907941.1, 68 aa)
- RpmF, Ribosomal protein L32 (COG0333): EHLA_RS05990 (WP_096239753.1, 59 aa)
- RpmG, Ribosomal protein L33 (COG0267): EHLA_RS13090 (WP_005345689.1, 49 aa)
- RpmH, Ribosomal protein L34 (COG0230): EHLA_RS15990 (WP_005351392.1, 44 aa)
- RpmI, Ribosomal protein L35 (COG0291): EHLA_RS05200 (WP_005350182.1, 65 aa)
- RpmJ, Ribosomal protein L36 (COG0257): EHLA_RS13190 (WP_081452247.1, 37 aa)
